Taurine biosynthesis in Sipha flava

Class: Organosulfur biosynthesis. Proteins placed by automatic annotation (unreviewed entries).

Sub-pathway: hypotaurine from L-cysteine
Step 1 of 2: cysteine dioxygenase (EC 1.13.11.20). Genes: LOC112683322 (A0A8B8FIC3)
  L-cysteine + O2 = 3-sulfino-L-alanine + H(+) [RHEA:20441]
